Organism: Coleophoma crateriformis. Proteins placed by automatic annotation (unreviewed entries).

Sub-pathway: glutathione from L-cysteine and L-glutamate
Step 1 of 2: glutamate--cysteine ligase (EC 6.3.2.2). Genes: BP5796_10884 (A0A3D8QLA4), BP5796_05675 (A0A3D8S3U0)
  L-cysteine + L-glutamate + ATP = gamma-L-glutamyl-L-cysteine + ADP + phosphate + H(+) [RHEA:13285]
Step 2 of 2: glutathione synthase (EC 6.3.2.3). Genes: BP5796_06299 (A0A3D8RWM5)
  gamma-L-glutamyl-L-cysteine + glycine + ATP = glutathione + ADP + phosphate + H(+) [RHEA:13557]

Not placed at a step:
Other members. Genes: BP5796_11125 (A0A3D8QLX0)

Pathway: glutathione biosynthesis (sulfur metabolism) in Coleophoma crateriformis.
